3,4-dihydroxybenzoate biosynthesis in Rhodobacter maris

Class: Aromatic compound metabolism. Proteins placed by automatic annotation (unreviewed entries).

Sub-pathway: 3,4-dihydroxybenzoate from 3-dehydroquinate
Step 2 of 2: 3-dehydroshikimate dehydratase (EC 4.2.1.118). Genes: SAMN05877831_103209 (A0A285S5Q6)
  3-dehydroshikimate = 3,4-dihydroxybenzoate + H2O [RHEA:24848]
